MapMan bin: Protein homeostasis > proteolysis > serine-type peptidase activities > S8-class protease (subtilisin) families > protease (SBT5)
Species: Vanilla planifolia
Database: MapMan bin assignment (PLAZA 5.0)
Identifier: 19.4.2.1.5
Parent bin: Protein homeostasis > proteolysis > serine-type peptidase activities > S8-class protease (subtilisin) families

Genes assigned to this bin (5):
- HPP92_000126
- HPP92_003117
- HPP92_007776
- HPP92_014346
- HPP92_027537
